Adenosylcobalamin biosynthesis in Parasphingopyxis lamellibrachiae

Class: Cofactor biosynthesis. Proteins placed by automatic annotation (unreviewed entries).

Sub-pathway: adenosylcobalamin from cob(II)yrinate a,c-diamide
Step 2 of 7: corrinoid adenosyltransferase (EC 2.5.1.17). Genes: DFR46_2243 (A0A3D9FHD4)
  2 cob(II)alamin + reduced [electron-transfer flavoprotein] + 2 ATP = 2 adenosylcob(III)alamin + 2 triphosphate + oxidized [electron-transfer flavoprotein] + 3 H(+) [RHEA:28671]
  2 cob(II)yrinate a,c diamide + reduced [electron-transfer flavoprotein] + 2 ATP = 2 adenosylcob(III)yrinate a,c-diamide + 2 triphosphate + oxidized [electron-transfer flavoprotein] + 3 H(+) [RHEA:11528]
